acyl-[acyl-carrier protein] thioesterase pathway

Organism: Brassica oleracea var. capitata
Source: Boleracea_capitataCyc enzyme list, placed on PMN pathways by enzyme name (computationally predicted pathway/genome database)

Identifier: PWY-5142
Synonyms: acyl-ACP thioesterase pathway; acyl-[acp] thioesterase pathway
Pathway class: Fatty Acid and Lipid Biosynthesis
Linked pathways: a fatty acid -> long-chain fatty acid activation
Evidence in the reference record: computational

Summary (from the reference record of this pathway):
Acyl-ACP thioesterase releases free fatty acids from Acyl-ACPs, synthesized from de novo fatty acid biosynthesis (see fatty acid elongation -- saturated). The reaction terminates fatty acid biosynthesis. In plants, fatty acid biosynthesis occurs in the plastid and thus requires plastid-localized acyl-ACP thioesterases. The main products of acyl-ACP thioesterase are oleate (C18:0) and to a lesser extent palmitate (C16:0) in the vegetative tissues of all plants. The released free fatty acids are re-esterified to coenzyme A in the plastid envelope and exported out of plastid. There are two isoforms of acyl-ACP thioesterase, FatA and FatB. Substrate specificity of these isoforms determines the chain length and level of saturated fatty acids in plants. The highest activity of FatA is with C18:1-ACP. FatA has very low activities towards other acyl-ACPs when compared with C18:1-ACP. FatB has highest activity with C16:0-ACP. It also has significant high activity with C18:1-ACP, followed by C18:0-ACP and C16:1-ACP. Kinetics studies of FatA and FatB indicate that their substrate specificities with different acyl-ACPs came from the Kcat values, rather than from Km. Km values of the two isoforms with different substrates are similar, in the micromolar order. Domain swapping of FatA and FatB indicates the N-terminus of the isoforms determines their substrate specificities[PMID 12061798]. For those plants which predominantly accumulate medium-chain length saturated fatty acids in seeds, they evolved with specialized FatB and/or FatA thioesterases[PMID 11337402]. For example, laurate (12:0) is the predominant seed oil in coconut. Correspondingly, the medium-chain specific acyl-ACP thioesterase activity was detected in coconut seeds.

Steps:
1. an acyl-[acyl-carrier protein] + H2O => a fatty acid + a soluble [acyl-carrier protein] + H+ (EC 3.1.2.14; RXN-7902)
   enzyme: acyl-[acp] thioesterase, encoded by Bol006555, Bol021081, Bol042479, Bol041218, Bol028190, Bol031594, Bol024048

Genes (7): Bol006555, Bol021081, Bol042479, Bol041218, Bol028190, Bol031594, Bol024048
